# Arginine and proline metabolism - Gavia stellata (red-throated loon)
KEGG pathway gste00330
Organism: Gavia stellata (red-throated loon) (Eukaryotes > Animals > Birds > other Neoaves)
The steps and any description are KEGG's general ones. This genome's genes are matched to them by orthology.
Only part of this genome's gene assignments is listed here.
Class: Metabolism > Amino acid metabolism

Proline metabolism (module M00972, complete in this genome):
(1) L-Ornithine <=> L-Glutamate 5-semialdehyde. L-Ornithine + 2-Oxoglutarate <=> L-Glutamate 5-semialdehyde + L-Glutamate (R00667, EC 2.6.1.13). Catalysed by ornithine--oxo-acid transaminase: 104252728, OAT (104264475).
(2) L-Glutamate 5-semialdehyde <=> (S)-1-Pyrroline-5-carboxylate. L-Glutamate 5-semialdehyde <=> (S)-1-Pyrroline-5-carboxylate + H2O (R03314). Non-enzymatic.
(3) (S)-1-Pyrroline-5-carboxylate <=> L-Proline. L-Proline + NAD+ <=> (S)-1-Pyrroline-5-carboxylate + NADH + H+ (R01248, EC 1.5.1.2). Catalysed by pyrroline-5-carboxylate reductase: PYCR1 (104251633). Alternatively: L-Proline + NADP+ <=> (S)-1-Pyrroline-5-carboxylate + NADPH + H+ (R01251, EC 1.5.1.2). Catalysed by pyrroline-5-carboxylate reductase: PYCR1.
(4) L-Proline => (S)-1-Pyrroline-5-carboxylate. L-Proline + Quinone <=> (S)-1-Pyrroline-5-carboxylate + Hydroquinone (R01253, EC 1.5.5.2). Catalysed by proline dehydrogenase: PRODH (104260693).

Proline biosynthesis, glutamate => proline (module M00015, complete in this genome):
(1) L-Glutamate => L-Glutamyl 5-phosphate. ATP + L-Glutamate <=> ADP + L-Glutamyl 5-phosphate (R00239, EC 2.7.2.11). Catalysed by delta-1-pyrroline-5-carboxylate synthetase: ALDH18A1 (104251383).
(2) L-Glutamyl 5-phosphate => L-Glutamate 5-semialdehyde. L-Glutamate 5-semialdehyde + Orthophosphate + NADP+ <=> L-Glutamyl 5-phosphate + NADPH + H+ (R03313, EC 1.2.1.41). Catalysed by delta-1-pyrroline-5-carboxylate synthetase: ALDH18A1.
(3) L-Glutamate 5-semialdehyde <=> (S)-1-Pyrroline-5-carboxylate. L-Glutamate 5-semialdehyde <=> (S)-1-Pyrroline-5-carboxylate + H2O (R03314). Non-enzymatic.
(4) (S)-1-Pyrroline-5-carboxylate <=> L-Proline. Reaction R01251 (PYCR1), as in step 3 of module M00972.

Polyamine biosynthesis, arginine => ornithine => putrescine (module M00134, complete in this genome):
(1) L-Arginine => L-Ornithine. L-Arginine + H2O <=> L-Ornithine + Urea (R00551, EC 3.5.3.1). Catalysed by arginase: ARG2 (104253738).
(2) L-Ornithine => Putrescine. L-Ornithine <=> Putrescine + CO2 (R00670, EC 4.1.1.17). Catalysed by ornithine decarboxylase: ODC1 (104255689).

GABA biosynthesis, eukaryotes, putrescine => GABA (module M00135, complete in this genome):
(1) Putrescine => N-Acetylputrescine. Reaction R01156.
(2) N-Acetylputrescine => N4-Acetylaminobutanal. N-Acetylputrescine + H2O + Oxygen <=> N4-Acetylaminobutanal + Ammonia + Hydrogen peroxide (R04025, EC 1.4.3.4). Catalysed by monoamine oxidase: 104251027.
(3) N4-Acetylaminobutanal => 4-Acetamidobutanoate. N4-Acetylaminobutanal + NAD+ + H2O <=> 4-Acetamidobutanoate + NADH + H+ (R05050, EC 1.2.1.3). Catalysed by aldehyde dehydrogenase (NAD+): ALDH2 (104262877); aldehyde dehydrogenase family 9 member A1: ALDH9A1 (104259204); aldehyde dehydrogenase family 7 member A1: ALDH7A1 (104251018).
(4) 4-Acetamidobutanoate => 4-Aminobutanoate. Reaction R01987.

Polyamine biosynthesis, arginine => agmatine => putrescine => spermidine (module M00133, partly present):
(1) L-Arginine => Agmatine. Reaction R00566.
(2) Agmatine => Putrescine. Reaction R01157.
(3) New starting compound: S-Adenosyl-L-methionine => S-Adenosylmethioninamine. S-Adenosyl-L-methionine + H+ <=> S-Adenosylmethioninamine + CO2 (R00178, EC 4.1.1.50). Catalysed by S-adenosylmethionine decarboxylase: AMD1 (104261238).
(4) S-Adenosylmethioninamine + Putrescine => Spermidine. S-Adenosylmethioninamine + Putrescine <=> 5'-Methylthioadenosine + Spermidine (R01920, EC 2.5.1.16). Catalysed by spermidine synthase: SRM (104251782).

Creatine pathway (module M00047, partly present):
(1) L-Arginine <=> Guanidinoacetate. L-Arginine + Glycine <=> L-Ornithine + Guanidinoacetate (R00565, EC 2.1.4.1). Catalysed by glycine amidinotransferase: GATM (104258334).
(2) Guanidinoacetate => Creatine. Reaction R01883.
(3) Creatine => Phosphocreatine. ATP + Creatine <=> ADP + Phosphocreatine (R01881, EC 2.7.3.2). Catalysed by creatine kinase: CKB (104254220), CKMT2 (104258495).
(4) Phosphocreatine => Creatinine. Phosphocreatine <=> Creatinine + Orthophosphate (R07420). Non-enzymatic.

Further reactions:
- L-Glutamate 5-semialdehyde => L-Glutamate. L-Glutamate 5-semialdehyde + NADP+ + H2O <=> L-Glutamate + NADPH + H+ (R13148, EC 1.2.1.88). Catalysed by 1-pyrroline-5-carboxylate dehydrogenase: ALDH4A1 (104253561).
- L-Arginine => N(omega)-Hydroxyarginine. L-Arginine + Oxygen + NADPH + H+ <=> N(omega)-Hydroxyarginine + NADP+ + H2O (R00558, EC 1.14.13.39). Catalysed by nitric-oxide synthase, brain: NOS1 (104256505); nitric-oxide synthase, inducible: NOS2 (104263062).
- N(omega)-Hydroxyarginine => Nitric oxide. NADPH + 2 N(omega)-Hydroxyarginine + 2 Oxygen + H+ <=> NADP+ + 2 Nitric oxide + 2 L-Citrulline + 2 H2O (R00111, EC 1.14.13.39). Catalysed by nitric-oxide synthase, brain: NOS1; nitric-oxide synthase, inducible: NOS2.
- 4-Guanidinobutanoate <=> 4-Aminobutanoate. 4-Guanidinobutanoate + H2O <=> 4-Aminobutanoate + Urea (R01990, EC 3.5.3.7). Catalysed by taurocyamine/4-guanidinobutanoate/3-guanidinopropanoate hydrolase: AGMAT (104255620).
- 4-Aminobutanoate => 4-Guanidinobutanoate. L-Arginine + 4-Aminobutanoate <=> L-Ornithine + 4-Guanidinobutanoate (R01989, EC 2.1.4.1). Catalysed by glycine amidinotransferase: GATM.
- 4-Aminobutanoate => Homocarnosine. Homocarnosine + H2O <=> 4-Aminobutanoate + L-Histidine (R01992, EC 3.4.13.18, 3.4.13.20). Catalysed by beta-Ala-His dipeptidase: CNDP1 (104259881); cytosolic nonspecific dipeptidase: CNDP2 (104259882).
- 4-Aminobutyraldehyde => 4-Aminobutanoate. 4-Aminobutyraldehyde + NADP+ + H2O <=> 4-Aminobutanoate + NADPH + H+ (R01986, EC 1.2.1.3). Catalysed by aldehyde dehydrogenase (NAD+): ALDH2; aldehyde dehydrogenase family 9 member A1: ALDH9A1; aldehyde dehydrogenase family 7 member A1: ALDH7A1.
- 4-Aminobutyraldehyde => 4-Aminobutanoate. 4-Aminobutyraldehyde + NAD+ + H2O <=> 4-Aminobutanoate + NADH + H+ (R02549, EC 1.2.1.3). Catalysed by aldehyde dehydrogenase (NAD+): ALDH2; aldehyde dehydrogenase family 9 member A1: ALDH9A1; aldehyde dehydrogenase family 7 member A1: ALDH7A1.
- Putrescine => N-Acetylputrescine. Acetyl-CoA + Putrescine <=> CoA + N-Acetylputrescine (R01154, EC 2.3.1.57). Catalysed by diamine N-acetyltransferase: SAT1 (104262692).
- S-Adenosylmethioninamine + Spermidine => Spermine. S-Adenosylmethioninamine + Spermidine <=> 5'-Methylthioadenosine + Spermine (R02869, EC 2.5.1.22). Catalysed by spermine synthase: SMS (104251380).
- Spermine => Spermidine. Spermine + Oxygen + H2O <=> Spermidine + 3-Aminopropanal + Hydrogen peroxide (R09076, EC 1.5.3.16). Catalysed by spermine oxidase: SMOX (104257887).
- L-Glutamate 5-semialdehyde => L-Glutamate. L-Glutamate 5-semialdehyde + NAD+ + H2O <=> L-Glutamate + NADH + H+ (R00245, EC 1.2.1.88). Catalysed by 1-pyrroline-5-carboxylate dehydrogenase: ALDH4A1.
- (S)-1-Pyrroline-5-carboxylate => L-Glutamate. (S)-1-Pyrroline-5-carboxylate + NAD+ + 2 H2O <=> L-Glutamate + NADH + H+ (R00707, EC 1.2.1.88). Catalysed by 1-pyrroline-5-carboxylate dehydrogenase: ALDH4A1.
- L-Proline => Hydroxyproline. L-Proline + 2-Oxoglutarate + Oxygen <=> Hydroxyproline + Succinate + CO2 (R01252, EC 1.14.11.2). Catalysed by prolyl 4-hydroxylase: P4HA2 (104259409), P4HA1 (104260468).
- L-1-Pyrroline-3-hydroxy-5-carboxylate => Hydroxyproline. Hydroxyproline + NAD+ <=> L-1-Pyrroline-3-hydroxy-5-carboxylate + NADH + H+ (R03291, EC 1.5.1.2). Catalysed by pyrroline-5-carboxylate reductase: PYCR1.
- L-1-Pyrroline-3-hydroxy-5-carboxylate => Hydroxyproline. Hydroxyproline + NADP+ <=> L-1-Pyrroline-3-hydroxy-5-carboxylate + NADPH + H+ (R03293, EC 1.5.1.2). Catalysed by pyrroline-5-carboxylate reductase: PYCR1.
- L-4-Hydroxyglutamate semialdehyde => L-erythro-4-Hydroxyglutamate. L-erythro-4-Hydroxyglutamate + NADH + H+ <=> L-4-Hydroxyglutamate semialdehyde + NAD+ + H2O (R05051, EC 1.2.1.88). Catalysed by 1-pyrroline-5-carboxylate dehydrogenase: ALDH4A1.
- L-erythro-4-Hydroxyglutamate => (4R)-4-Hydroxy-2-oxoglutarate. L-erythro-4-Hydroxyglutamate + 2-Oxoglutarate <=> (4R)-4-Hydroxy-2-oxoglutarate + L-Glutamate (R05052, EC 2.6.1.1). Catalysed by aspartate aminotransferase, cytoplasmic: GOT1 (104258146); aspartate aminotransferase, mitochondrial: GOT2 (104256835).
- L-1-Pyrroline-3-hydroxy-5-carboxylate => L-erythro-4-Hydroxyglutamate. L-1-Pyrroline-3-hydroxy-5-carboxylate + NAD+ + 2 H2O <=> L-erythro-4-Hydroxyglutamate + NADH + H+ (R04444, EC 1.2.1.88). Catalysed by 1-pyrroline-5-carboxylate dehydrogenase: ALDH4A1.
- L-1-Pyrroline-3-hydroxy-5-carboxylate => L-erythro-4-Hydroxyglutamate. L-1-Pyrroline-3-hydroxy-5-carboxylate + NADP+ + 2 H2O <=> L-erythro-4-Hydroxyglutamate + NADPH + H+ (R04445, EC 1.2.1.88). Catalysed by 1-pyrroline-5-carboxylate dehydrogenase: ALDH4A1.
- D-Proline => 1-Pyrroline-2-carboxylate. D-Proline + Oxygen <=> 1-Pyrroline-2-carboxylate + Hydrogen peroxide (R02894, EC 1.4.3.3). Catalysed by D-amino-acid oxidase: DAO (104260716).
- Peptide => L-Proline. Peptide + H2O <=> L-Proline + Peptide (R00135, EC 3.4.11.5). Catalysed by cytosol aminopeptidase: LAP3 (104254380).
- trans-3-Hydroxy-L-proline => 1-Pyrroline-2-carboxylate. trans-3-Hydroxy-L-proline <=> 1-Pyrroline-2-carboxylate + H2O (R04374, EC 4.2.1.77). Catalysed by trans-L-3-hydroxyproline dehydratase: L3HYPDH (104250558).

Modules complete in this genome:
- Polyamine biosynthesis, arginine => ornithine => putrescine (M00134)
- GABA biosynthesis, eukaryotes, putrescine => GABA (M00135)
- Proline biosynthesis, glutamate => proline (M00015)
- Proline degradation, proline => glutamate (M00970)
- Proline metabolism (M00972)
